EMBL GEMs Lactobacillus silagei JCM 19001 IWT126: Nucleotide Metabolism
Organism: Lactobacillus silagei JCM 19001 IWT126
6 reactions and 4 genes.
The model file names no subsystems; reactions are grouped by the subsystem or pathway that their identifiers have in BiGG, VMH, KEGG or MetaCyc, so a group may be only a fragment of its pathway.

1. Adenylate kinase (Inorganic triphosphate), EC 2.7.4.3
   AMP + Inorganic triphosphate <-> ADP + Diphosphate  (cytosol)
   Genes: WP_054653963.1

2. CMP deaminase, EC 3.5.4.12
   CMP + H+ + H2O -> Ammonium + UMP  (cytosol)
   Genes: WP_089137045.1

3. CTP synthase  NH3, EC 6.3.4.2
   ATP + Ammonium + UTP -> ADP + CTP + 2 H+ + Phosphate  (cytosol)
   Genes: WP_089137302.1

4. 5-Methylcytosine aminohydrolase, EC 3.5.4.1
   H+ + H2O + 5-Methylcytosine <-> Ammonium + Thymine  (cytosol)
   Genes: WP_089136457.1

5. Nicotinamide adenine dinucleotide phosphate cyclase
   NADP+ -> NMN + 3',5'-cyclic adenosine monophosphate-2'-phosphate  (cytosol)

6. 3',5'-cyclic adenylate-2'-phosphate 2'-phosphatase
   H2O + 3',5'-cyclic adenosine monophosphate-2'-phosphate -> CAMP + H+ + Phosphate  (cytosol)